Coenzyme A biosynthesis in Paracoccus alkanivorans

Class: Cofactor biosynthesis. Proteins placed by automatic annotation (unreviewed entries).

Sub-pathway: CoA from (R)-pantothenate
Step 1 of 5: pantothenate kinase (EC 2.7.1.33). Genes: coaX (C9E81_16175, A0A3M0M872)
  (R)-pantothenate + ATP = (R)-4'-phosphopantothenate + ADP + H(+) [RHEA:16373]
Step 3 of 5: phosphopantothenoylcysteine decarboxylase (EC 4.1.1.36); phosphopantothenate--cysteine ligase (CTP) (EC 6.3.2.5). Genes: coaBC (C9E81_06780, A0A3M0MFA5)
  N-[(R)-4-phosphopantothenoyl]-L-cysteine + H(+) = (R)-4'-phosphopantetheine + CO2 [RHEA:16793]
  (R)-4'-phosphopantothenate + L-cysteine + CTP = N-[(R)-4-phosphopantothenoyl]-L-cysteine + CMP + diphosphate + H(+) [RHEA:19397]
Step 4 of 5: pantetheine-phosphate adenylyltransferase (EC 2.7.7.3). Genes: coaD (C9E81_17895, A0A3M0M634)
  (R)-4'-phosphopantetheine + ATP + H(+) = 3'-dephospho-CoA + diphosphate [RHEA:19801]
Step 5 of 5: dephospho-CoA kinase (EC 2.7.1.24). Genes: coaE (C9E81_09995, A0A3M0MW40)
  3'-dephospho-CoA + ATP = ADP + CoA + H(+) [RHEA:18245]
